# Arginine and proline metabolism - Bordetella bronchiseptica S798
KEGG pathway bbx00330
Organism: Bordetella bronchiseptica S798 (Prokaryotes > Bacteria > Betaproteobacteria > Bordetella)
Derived from the reference map by orthology, which does not show that the pathway is active here.
Class: Metabolism > Amino acid metabolism

Proline biosynthesis, glutamate => proline (module M00015, complete in this genome)
(1) L-Glutamate => L-Glutamyl 5-phosphate. ATP + L-Glutamate <=> ADP + L-Glutamyl 5-phosphate (R00239, EC 2.7.2.11). Catalysed by glutamate 5-kinase: proB (BBS798_0306).
(2) L-Glutamyl 5-phosphate => L-Glutamate 5-semialdehyde. L-Glutamate 5-semialdehyde + Orthophosphate + NADP+ <=> L-Glutamyl 5-phosphate + NADPH + H+ (R03313, EC 1.2.1.41). Catalysed by glutamate-5-semialdehyde dehydrogenase: proA (BBS798_3212).
(3) L-Glutamate 5-semialdehyde <=> (S)-1-Pyrroline-5-carboxylate. L-Glutamate 5-semialdehyde <=> (S)-1-Pyrroline-5-carboxylate + H2O (R03314). Non-enzymatic.
(4) (S)-1-Pyrroline-5-carboxylate <=> L-Proline. L-Proline + NADP+ <=> (S)-1-Pyrroline-5-carboxylate + NADPH + H+ (R01251, EC 1.5.1.2). Catalysed by pyrroline-5-carboxylate reductase: proC (BBS798_2216), proC (BBS798_2740).

Proline degradation, proline => glutamate (module M00970, complete in this genome)
(1) L-Proline => (S)-1-Pyrroline-5-carboxylate. L-Proline + Quinone <=> (S)-1-Pyrroline-5-carboxylate + Hydroquinone (R01253, EC 1.5.5.2). Catalysed by RHH-type transcriptional regulator, proline utilization regulon repressor / proline dehydrogenase / delta 1-pyrroline-5-carboxylate dehydrogenase: putA (BBS798_1925).
(2) (S)-1-Pyrroline-5-carboxylate <=> L-Glutamate 5-semialdehyde. L-Glutamate 5-semialdehyde <=> (S)-1-Pyrroline-5-carboxylate + H2O (R03314). Non-enzymatic.
(3) L-Glutamate 5-semialdehyde => L-Glutamate. L-Glutamate 5-semialdehyde + NADP+ + H2O <=> L-Glutamate + NADPH + H+ (R13148, EC 1.2.1.88). Catalysed by RHH-type transcriptional regulator, proline utilization regulon repressor / proline dehydrogenase / delta 1-pyrroline-5-carboxylate dehydrogenase: putA.

Proline metabolism (module M00972, partly present)
(1) L-Ornithine <=> L-Glutamate 5-semialdehyde. L-Ornithine + 2-Oxoglutarate <=> L-Glutamate 5-semialdehyde + L-Glutamate (R00667, EC 2.6.1.13). Catalysed by ornithine--oxo-acid transaminase: rocD (BBS798_0807).
(2) L-Glutamate 5-semialdehyde <=> (S)-1-Pyrroline-5-carboxylate. L-Glutamate 5-semialdehyde <=> (S)-1-Pyrroline-5-carboxylate + H2O (R03314). Non-enzymatic.
(3) (S)-1-Pyrroline-5-carboxylate <=> L-Proline. L-Proline + NAD+ <=> (S)-1-Pyrroline-5-carboxylate + NADH + H+ (R01248, EC 1.5.1.2). Catalysed by pyrroline-5-carboxylate reductase: proC. Alternatively: Reaction R01251 (proC), as in step 4 of module M00015.
(4) L-Proline => (S)-1-Pyrroline-5-carboxylate. Reaction R01253 (putA), as in step 1 of module M00970.

Polyamine biosynthesis, arginine => agmatine => putrescine => spermidine (module M00133, partly present)
(1) L-Arginine => Agmatine. L-Arginine <=> Agmatine + CO2 (R00566, EC 4.1.1.19). Catalysed by arginine decarboxylase: BBS798_0823.
(2) Agmatine => Putrescine. Agmatine + H2O <=> Putrescine + Urea (R01157, EC 3.5.3.11). Catalysed by agmatinase: BBS798_1382, BBS798_2538.
(3) New starting compound: S-Adenosyl-L-methionine => S-Adenosylmethioninamine. Reaction R00178. No gene is listed for this step.
(4) S-Adenosylmethioninamine + Putrescine => Spermidine. S-Adenosylmethioninamine + Putrescine <=> 5'-Methylthioadenosine + Spermidine (R01920, EC 2.5.1.16). Catalysed by spermidine synthase: BBS798_2567.

Further reactions
* N4-Acetylaminobutanal => 4-Acetamidobutanoate. N4-Acetylaminobutanal + NAD+ + H2O <=> 4-Acetamidobutanoate + NADH + H+ (R05050, EC 1.2.1.3). Catalysed by aldehyde dehydrogenase (NAD+): BBS798_0625, BBS798_0722, BBS798_4743.
* gamma-Glutamyl-gamma-aminobutyraldehyde => 4-(L-gamma-Glutamylamino)butanoate. gamma-Glutamyl-gamma-aminobutyraldehyde + NAD+ + H2O <=> 4-(L-gamma-Glutamylamino)butanoate + NADH + H+ (R07417, EC 1.2.1.99). Catalysed by 4-(gamma-glutamylamino)butanal dehydrogenase: BBS798_1776, aldH (BBS798_2477).
* gamma-Glutamyl-gamma-aminobutyraldehyde => 4-(L-gamma-Glutamylamino)butanoate. gamma-Glutamyl-gamma-aminobutyraldehyde + NADP+ + H2O <=> 4-(L-gamma-Glutamylamino)butanoate + NADPH + H+ (R07418, EC 1.2.1.99). Catalysed by 4-(gamma-glutamylamino)butanal dehydrogenase: BBS798_1776, aldH.
* L-Arginine => L-Ornithine. L-Arginine + H2O <=> L-Ornithine + Urea (R00551, EC 3.5.3.1). Catalysed by arginase: BBS798_0808.
* 4-Guanidinobutanamide => 4-Guanidinobutanoate. 4-Guanidinobutanamide + H2O <=> 4-Guanidinobutanoate + Ammonia (R03180, EC 3.5.1.4). Catalysed by amidase: BBS798_0612, BBS798_2324, BBS798_3214, BBS798_3904, BBS798_4762.
* 4-Aminobutyraldehyde => 4-Aminobutanoate. 4-Aminobutyraldehyde + NADP+ + H2O <=> 4-Aminobutanoate + NADPH + H+ (R01986, EC 1.2.1.3). Catalysed by aldehyde dehydrogenase (NAD+): BBS798_0625, BBS798_0722, BBS798_4743.
* 4-Aminobutyraldehyde => 4-Aminobutanoate. 4-Aminobutyraldehyde + NAD+ + H2O <=> 4-Aminobutanoate + NADH + H+ (R02549, EC 1.2.1.3). Catalysed by aldehyde dehydrogenase (NAD+): BBS798_0625, BBS798_0722, BBS798_4743.
* Carboxyspermidine => Spermidine. Carboxyspermidine <=> Spermidine + CO2 (R09081, EC 4.1.1.96). Catalysed by carboxynorspermidine decarboxylase: nspC (BBS798_3911).
* Creatinine <=> Creatine. Creatinine + H2O <=> Creatine (R01884, EC 3.5.2.10). Catalysed by creatinine amidohydrolase: BBS798_1492.
* N-Methylhydantoin <=> N-Carbamoylsarcosine. ATP + N-Methylhydantoin + 2 H2O <=> ADP + Orthophosphate + N-Carbamoylsarcosine (R03187, EC 3.5.2.14). Catalysed by N-methylhydantoinase A: hyuA (BBS798_0313), hyuA (BBS798_1457), BBS798_3402, hyuA (BBS798_3638); N-methylhydantoinase B: hyuB (BBS798_0314), hyuB (BBS798_1458), BBS798_3403, hyuB (BBS798_3639).
* L-Glutamate 5-semialdehyde => L-Glutamate. L-Glutamate 5-semialdehyde + NAD+ + H2O <=> L-Glutamate + NADH + H+ (R00245, EC 1.2.1.88). Catalysed by RHH-type transcriptional regulator, proline utilization regulon repressor / proline dehydrogenase / delta 1-pyrroline-5-carboxylate dehydrogenase: putA.
* (S)-1-Pyrroline-5-carboxylate => L-Glutamate. (S)-1-Pyrroline-5-carboxylate + NAD+ + 2 H2O <=> L-Glutamate + NADH + H+ (R00707, EC 1.2.1.88). Catalysed by RHH-type transcriptional regulator, proline utilization regulon repressor / proline dehydrogenase / delta 1-pyrroline-5-carboxylate dehydrogenase: putA.
* L-1-Pyrroline-3-hydroxy-5-carboxylate => Hydroxyproline. Hydroxyproline + NAD+ <=> L-1-Pyrroline-3-hydroxy-5-carboxylate + NADH + H+ (R03291, EC 1.5.1.2). Catalysed by pyrroline-5-carboxylate reductase: proC.
* L-1-Pyrroline-3-hydroxy-5-carboxylate => Hydroxyproline. Hydroxyproline + NADP+ <=> L-1-Pyrroline-3-hydroxy-5-carboxylate + NADPH + H+ (R03293, EC 1.5.1.2). Catalysed by pyrroline-5-carboxylate reductase: proC.
* L-4-Hydroxyglutamate semialdehyde => L-erythro-4-Hydroxyglutamate. L-erythro-4-Hydroxyglutamate + NADH + H+ <=> L-4-Hydroxyglutamate semialdehyde + NAD+ + H2O (R05051, EC 1.2.1.88). Catalysed by RHH-type transcriptional regulator, proline utilization regulon repressor / proline dehydrogenase / delta 1-pyrroline-5-carboxylate dehydrogenase: putA.
* L-erythro-4-Hydroxyglutamate => (4R)-4-Hydroxy-2-oxoglutarate. L-erythro-4-Hydroxyglutamate + 2-Oxoglutarate <=> (4R)-4-Hydroxy-2-oxoglutarate + L-Glutamate (R05052, EC 2.6.1.1). Catalysed by aspartate aminotransferase: aatB (BBS798_0665), aatB (BBS798_1015), aspC (BBS798_3138), BBS798_3401, aatA (BBS798_4499).
* L-erythro-4-Hydroxyglutamate => (4R)-4-Hydroxy-2-oxoglutarate. D-Aspartate + (4R)-4-Hydroxy-2-oxoglutarate <=> Oxaloacetate + L-erythro-4-Hydroxyglutamate (R05053, EC 2.6.1.21). Catalysed by D-alanine transaminase: BBS798_0166, BBS798_0328.
* L-1-Pyrroline-3-hydroxy-5-carboxylate => L-erythro-4-Hydroxyglutamate. L-1-Pyrroline-3-hydroxy-5-carboxylate + NAD+ + 2 H2O <=> L-erythro-4-Hydroxyglutamate + NADH + H+ (R04444, EC 1.2.1.88). Catalysed by RHH-type transcriptional regulator, proline utilization regulon repressor / proline dehydrogenase / delta 1-pyrroline-5-carboxylate dehydrogenase: putA.
* L-1-Pyrroline-3-hydroxy-5-carboxylate => L-erythro-4-Hydroxyglutamate. L-1-Pyrroline-3-hydroxy-5-carboxylate + NADP+ + 2 H2O <=> L-erythro-4-Hydroxyglutamate + NADPH + H+ (R04445, EC 1.2.1.88). Catalysed by RHH-type transcriptional regulator, proline utilization regulon repressor / proline dehydrogenase / delta 1-pyrroline-5-carboxylate dehydrogenase: putA.
* Peptide => L-Proline. Peptide + H2O <=> L-Proline + Peptide (R00135, EC 3.4.11.5). Catalysed by proline iminopeptidase: BBS798_0502.
* Carboxynorspermidine => Norspermidine. Carboxynorspermidine <=> Norspermidine + CO2 (R09082, EC 4.1.1.96). Catalysed by carboxynorspermidine decarboxylase: nspC.

Modules complete in this genome
* Proline biosynthesis, glutamate => proline (M00015)
* Proline degradation, proline => glutamate (M00970)
